# Tryptophan metabolism - Trichosporon asahii var. asahii
KEGG pathway tasa00380
Organism: Trichosporon asahii var. asahii (Eukaryotes > Fungi > Basidiomycetes > Tremellomycetes)
Derived from the reference map by orthology, which does not show that the pathway is active here.
Class: Metabolism > Amino acid metabolism

## Tryptophan metabolism, tryptophan => kynurenine => 2-aminomuconate (module M00038, partly present)
1) L-Tryptophan => L-Formylkynurenine. L-Tryptophan + Oxygen <=> L-Formylkynurenine (R00678, EC 1.13.11.52). Catalysed by indoleamine 2,3-dioxygenase: A1Q1_00029, A1Q1_00097.
2) L-Formylkynurenine => L-Kynurenine. Reaction R01959. No gene is listed for this step.
3) L-Kynurenine => 3-Hydroxy-L-kynurenine. L-Kynurenine + Oxygen + NADPH + H+ <=> 3-Hydroxy-L-kynurenine + NADP+ + H2O (R01960, EC 1.14.13.9). Catalysed by kynurenine 3-monooxygenase: A1Q1_07345.
4) 3-Hydroxy-L-kynurenine => 3-Hydroxyanthranilate. 3-Hydroxy-L-kynurenine + H2O <=> 3-Hydroxyanthranilate + L-Alanine (R02668, EC 3.7.1.3). Catalysed by kynureninase: A1Q1_03898.
5) 3-Hydroxyanthranilate => 2-Amino-3-carboxymuconate semialdehyde. 3-Hydroxyanthranilate + Oxygen <=> 2-Amino-3-carboxymuconate semialdehyde (R02665, EC 1.13.11.6). Catalysed by 3-hydroxyanthranilate 3,4-dioxygenase: A1Q1_00077.
6) 2-Amino-3-carboxymuconate semialdehyde => 2-Aminomuconate semialdehyde. Reaction R04323. No gene is listed for this step.
7) 2-Aminomuconate semialdehyde => 2-Aminomuconate. Reaction R03889. No gene is listed for this step.

## Further reactions
5-Hydroxy-L-tryptophan => Serotonin. 5-Hydroxy-L-tryptophan <=> Serotonin + CO2 (R02701, EC 4.1.1.28). Catalysed by aromatic-L-amino-acid/L-tryptophan decarboxylase: A1Q1_07845.
L-Tryptophan => Tryptamine. L-Tryptophan <=> Tryptamine + CO2 (R00685, EC 4.1.1.105, 4.1.1.28). Catalysed by aromatic-L-amino-acid/L-tryptophan decarboxylase: A1Q1_07845.
3-Hydroxyanthranilate => Cinnavalininate. 2 3-Hydroxyanthranilate + 4 Oxygen <=> Cinnavalininate + 2 Superoxide + 2 Hydrogen peroxide + 2 H+ (R02670, EC 1.11.1.6). Catalysed by catalase: A1Q1_05494, A1Q1_07102.
Indole-3-acetaldehyde => Indole-3-acetate. Indole-3-acetaldehyde + NAD+ + H2O <=> Indole-3-acetate + NADH + H+ (R02678, EC 1.2.1.3). Catalysed by aldehyde dehydrogenase (NAD+): A1Q1_00150, A1Q1_02261, A1Q1_02790, A1Q1_04064, A1Q1_04200, A1Q1_04835, A1Q1_05461; aldehyde dehydrogenase family 7 member A1: A1Q1_08027.
(Indol-3-yl)acetamide => Indole-3-acetate. (Indol-3-yl)acetamide + H2O <=> Indole-3-acetate + Ammonia (R03096, EC 3.5.1.4). Catalysed by amidase: A1Q1_00768, A1Q1_02247, A1Q1_04028, A1Q1_05226, A1Q1_05305, A1Q1_08277.
L-Tryptophan => Indolepyruvate. L-Tryptophan + 2-Oxoglutarate <=> Indolepyruvate + L-Glutamate (R00684, EC 2.6.1.27). Catalysed by tryptophan aminotransferase: A1Q1_05326.
L-Formylkynurenine => Formylanthranilate. L-Formylkynurenine + H2O <=> Formylanthranilate + L-Alanine (R03936, EC 3.7.1.3). Catalysed by kynureninase: A1Q1_03898.
L-Kynurenine => Anthranilate. L-Kynurenine + H2O <=> Anthranilate + L-Alanine (R00987, EC 3.7.1.3). Catalysed by kynureninase: A1Q1_03898.
L-Kynurenine => 4-(2-Aminophenyl)-2,4-dioxobutanoate. L-Kynurenine + 2-Oxoglutarate <=> 4-(2-Aminophenyl)-2,4-dioxobutanoate + L-Glutamate (R01956, EC 2.6.1.7). Catalysed by kynurenine aminotransferase: A1Q1_06557.
3-Hydroxy-L-kynurenine => 4-(2-Amino-3-hydroxyphenyl)-2,4-dioxobutanoate. 3-Hydroxy-L-kynurenine + 2-Oxoglutarate <=> 4-(2-Amino-3-hydroxyphenyl)-2,4-dioxobutanoate + L-Glutamate (R04171, EC 2.6.1.7). Catalysed by kynurenine aminotransferase: A1Q1_06557.
3-Hydroxykynurenamine => 4,8-Dihydroxyquinoline. 3-Hydroxykynurenamine + Oxygen <=> 4,8-Dihydroxyquinoline + Ammonia + Hydrogen peroxide (R04907, EC 1.4.3.4). Catalysed by monoamine oxidase: A1Q1_06317.
2-Oxoadipate => Glutaryl-CoA. 2-Oxoadipate + CoA + NAD+ <=> Glutaryl-CoA + CO2 + NADH + H+ (R01933, EC 1.2.1.-). Catalysed by dihydrolipoyl dehydrogenase: A1Q1_08097; 2-oxoglutarate dehydrogenase E2 component (dihydrolipoamide succinyltransferase): A1Q1_05138; 2-oxoadipate dehydrogenase E1 component: A1Q1_04236.
Glutaryl-CoA => Crotonoyl-CoA. Glutaryl-CoA + Electron-transferring flavoprotein <=> Crotonoyl-CoA + Reduced electron-transferring flavoprotein + CO2 (R02488, EC 1.3.8.6). Catalysed by glutaryl-CoA dehydrogenase: A1Q1_06352, A1Q1_07372.
Crotonoyl-CoA => (S)-3-Hydroxybutanoyl-CoA. (S)-3-Hydroxybutanoyl-CoA <=> Crotonoyl-CoA + H2O (R03026, EC 4.2.1.17). Catalysed by enoyl-CoA hydratase: A1Q1_02505.
(S)-3-Hydroxybutanoyl-CoA => Acetoacetyl-CoA. (S)-3-Hydroxybutanoyl-CoA + NAD+ <=> Acetoacetyl-CoA + NADH + H+ (R01975, EC 1.1.1.35). Catalysed by 3-hydroxyacyl-CoA dehydrogenase: A1Q1_00338, A1Q1_03023, A1Q1_06701.
Acetoacetyl-CoA => Acetyl-CoA. 2 Acetyl-CoA <=> CoA + Acetoacetyl-CoA (R00238, EC 2.3.1.9). Catalysed by acetyl-CoA C-acetyltransferase: A1Q1_05989.
5-Hydroxy-L-tryptophan => 5-Hydroxyindolepyruvate. 5-Hydroxy-L-tryptophan + 2-Oxoglutarate <=> 5-Hydroxyindolepyruvate + L-Glutamate (R02700, EC 2.6.1.27). Catalysed by tryptophan aminotransferase: A1Q1_05326.
5-Hydroxy-L-tryptophan => 5-Hydroxy-N-formylkynurenine. 5-Hydroxy-L-tryptophan + Oxygen <=> 5-Hydroxy-N-formylkynurenine (R02702, EC 1.13.11.52). Catalysed by indoleamine 2,3-dioxygenase: A1Q1_00029, A1Q1_00097.
5-Hydroxykynurenine => 5-Hydroxykynurenamine. 5-Hydroxykynurenamine + CO2 <=> 5-Hydroxykynurenine (R04909, EC 4.1.1.28). Catalysed by aromatic-L-amino-acid/L-tryptophan decarboxylase: A1Q1_07845.
5-Hydroxykynurenamine => 4,6-Dihydroxyquinoline. 5-Hydroxykynurenamine + H2O + Oxygen <=> 4,6-Dihydroxyquinoline + Ammonia + Hydrogen peroxide + H2O (R04908, EC 1.4.3.4). Catalysed by monoamine oxidase: A1Q1_06317.
Serotonin => 5-Hydroxyindoleacetaldehyde. Serotonin + H2O + Oxygen <=> 5-Hydroxyindoleacetaldehyde + Ammonia + Hydrogen peroxide (R02908, EC 1.4.3.4). Catalysed by monoamine oxidase: A1Q1_06317.
5-Hydroxyindoleacetaldehyde => 5-Hydroxyindoleacetate. 5-Hydroxyindoleacetaldehyde + NAD+ + H2O <=> 5-Hydroxyindoleacetate + H+ + NADH (R04903, EC 1.2.1.3). Catalysed by aldehyde dehydrogenase (NAD+): A1Q1_00150, A1Q1_02261, A1Q1_02790, A1Q1_04064, A1Q1_04200, A1Q1_04835, A1Q1_05461; aldehyde dehydrogenase family 7 member A1: A1Q1_08027.
Serotonin => Formyl-5-hydroxykynurenamine. Serotonin + Oxygen <=> Formyl-5-hydroxykynurenamine (R02909, EC 1.13.11.52). Catalysed by indoleamine 2,3-dioxygenase: A1Q1_00029, A1Q1_00097.
Melatonin => Formyl-N-acetyl-5-methoxykynurenamine. Melatonin + Oxygen <=> Formyl-N-acetyl-5-methoxykynurenamine (R03628, EC 1.13.11.52). Catalysed by indoleamine 2,3-dioxygenase: A1Q1_00029, A1Q1_00097.
Melatonin => 6-Hydroxymelatonin. Melatonin + [Reduced NADPH---hemoprotein reductase] + Oxygen <=> 6-Hydroxymelatonin + [Oxidized NADPH---hemoprotein reductase] + H2O (R03629, EC 1.14.14.1). Catalysed by cytochrome P450 / NADPH-cytochrome P450 reductase: A1Q1_01108, A1Q1_01630, A1Q1_02462, A1Q1_02993, A1Q1_06328.
Tryptamine => Indole-3-acetaldehyde. Tryptamine + H2O + Oxygen <=> Indole-3-acetaldehyde + Ammonia + Hydrogen peroxide (R02173, EC 1.4.3.4). Catalysed by monoamine oxidase: A1Q1_06317.

## Other genes on the map
A1Q1_00184: hypothetical protein [K00838; EC 2.6.1.57, 2.6.1.39, 2.6.1.27, 2.6.1.5]
A1Q1_05529: hypothetical protein [K00838; EC 2.6.1.57, 2.6.1.39, 2.6.1.27, 2.6.1.5]
A1Q1_06907: hypothetical protein [K00838; EC 2.6.1.57, 2.6.1.39, 2.6.1.27, 2.6.1.5]
A1Q1_07720: hypothetical protein [K00838; EC 2.6.1.57, 2.6.1.39, 2.6.1.27, 2.6.1.5]

## Compounds on the reference map, across all species
Acetyl-CoA; L-Tryptophan; Anthranilate; 2-Oxoadipate; L-Kynurenine; Indolepyruvate; Acetoacetyl-CoA; Tryptamine; Indole; Glutaryl-CoA; 3-Hydroxyanthranilate; Indole-3-acetaldehyde; 5-Hydroxy-L-tryptophan; Serotonin; Crotonoyl-CoA; Indole-3-acetate; Indole-3-ethanol; N-Acetylserotonin; 7,8-Dihydroxykynurenate; (S)-3-Hydroxybutanoyl-CoA; 7,8-Dihydro-7,8-dihydroxykynurenate; 4-(2-Aminophenyl)-2,4-dioxobutanoate; Melatonin; 4-Hydroxy-2-quinolinecarboxylic acid; 2-Aminophenol; 2-Aminophenoxazin-3-one; N-Acetylisatin; 2-Aminomuconate; N-Acetylindoxyl; Xanthurenic acid; (Indol-3-yl)acetamide; L-Formylkynurenine; 2,3-Dihydroxyindole; Indole-3-acetaldehyde oxime; 3-Indoleacetonitrile; 3-Hydroxy-L-kynurenine; (Indol-3-yl)glycolaldehyde; gamma-Oxalocrotonate; 2-Formylaminobenzaldehyde; Quinolinate; 2-Aminomuconate semialdehyde; 2-Amino-3-carboxymuconate semialdehyde; 5-Hydroxyindoleacetaldehyde; 5-Hydroxyindoleacetate; 3-Hydroxykynurenamine; 4,8-Dihydroxyquinoline; 5-Hydroxykynurenamine; 4,6-Dihydroxyquinoline; Cinnavalininate; 5-(3'-Carboxy-3'-oxopropenyl)-4,6-dihydroxypicolinate; Formyl-N-acetyl-5-methoxykynurenamine; 6-Hydroxymelatonin; 3-Methylindolepyruvate; 4-(2-Amino-3-hydroxyphenyl)-2,4-dioxobutanoate; 5-Hydroxyindolepyruvate; Formyl-5-hydroxykynurenamine; 5-Hydroxy-N-formylkynurenine; 5-Hydroxykynurenine; 4-(2-Amino-5-hydroxyphenyl)-2,4-dioxobutanoate; Formylanthranilate; 5-(2'-Formylethyl)-4,6-dihydroxypicolinate; 5-(2'-Carboxyethyl)-4,6-dihydroxypicolinate; 5-(3'-Carboxy-3'-oxopropyl)-4,6-dihydroxypicolinate; Indoxyl; 5-Methoxytryptamine; 5-Methoxyindoleacetate; 6-Hydroxykynurenate; 8-Methoxykynurenate; 3-Methoxyanthranilate; 5-Hydroxyindoleacetylglycine; 3-Methyldioxyindole; 2-Formaminobenzoylacetate; Glucobrassicin; N-Methylserotonin; N-Methyltryptamine; Skatole; Picolinic acid; Indolylmethylthiohydroximate; Indolylmethyl-desulfoglucosinolate; S-(Indolylmethylthiohydroximoyl)-L-cysteine; N-Hydroxyl-tryptamine; (R)-(Indol-3-yl)lactate; 2-Oxoindole-3-acetate

## Related pathways
Glycolysis / Gluconeogenesis; Phenylalanine, tyrosine and tryptophan biosynthesis; Nicotinate and nicotinamide metabolism
